# Secondary metabolism > phenolics biosynthesis > flavonoid biosynthesis > chalcones > chalcone synthase activity

Organism: Solanum tuberosum
Source: MapMan bin assignment (Mercator4 v7, UniTato)

8 > 2 > 2 > 2 > 1 > 1 (3):
- Soltu.DM.09G028560
- Soltu.DM.09G028570
- Soltu.DM.05G023610

Secondary metabolism > phenolics biosynthesis > flavonoid biosynthesis > chalcones > chalcone synthase activity > substrate adaptor *(KFB-CHS) of SCF E3 ubiquitin ligase activity (1):
Soltu.DM.05G009120

Identifier: 8.2.2.2.1
Parent bin: Secondary metabolism > phenolics biosynthesis > flavonoid biosynthesis > chalcones
Child terms with annotated genes: 8 > 2 > 2 > 2 > 1 > 1 (3); Secondary metabolism > phenolics biosynthesis > flavonoid biosynthesis > chalcones > chalcone synthase activity > substrate adaptor *(KFB-CHS) of SCF E3 ubiquitin ligase activity (1)
